Gluconeogenesis in Flavobacterium weaverense

Class: Carbohydrate biosynthesis. Proteins placed by automatic annotation (unreviewed entries).

Member: glucose-6-phosphate isomerase (EC 5.3.1.9). Genes: pgi (BC961_1894, A0A3M0AAP8)
  alpha-D-glucose 6-phosphate = beta-D-fructose 6-phosphate [RHEA:11816]
Member: triose-phosphate isomerase (EC 5.3.1.1). Genes: tpiA (BC961_1729, A0A3L9ZUH4)
  D-glyceraldehyde 3-phosphate = dihydroxyacetone phosphate [RHEA:18585]
Member: phosphoenolpyruvate carboxykinase (ATP) (EC 4.1.1.49). Genes: pckA (BC961_0048, A0A3L9ZZ32)
  oxaloacetate + ATP = phosphoenolpyruvate + ADP + CO2 [RHEA:18617]
